A KEGG organism pathway
Organism: Fusarium verticillioides (Eukaryotes > Fungi > Ascomycetes > Sordariomycetes)
The steps and any description are KEGG's general ones. This genome's genes are matched to them by orthology.

[Interactions and regulation (reference wiring, genes placed by orthology)]
  FVEG_01958 [RAPTOR] binds FVEG_01648 [MTOR].
  FVEG_01648 [MTOR] binds FVEG_02964 [MLST8].
  The complex of FVEG_01958 [RAPTOR] + FVEG_01648 [MTOR] + FVEG_02964 [MLST8] inhibits the complex of FVEG_06949 [ULK2] + FVEG_02164 [ATG13] + FVEG_00838 [ATG11] + FVEG_08253 [ATG101] by phosphorylation.
  The complex of FVEG_01958 [RAPTOR] + FVEG_01648 [MTOR] + FVEG_02964 [MLST8] activates FVEG_06413 [IGBP1].
  FVEG_06413 [IGBP1] activates FVEG_06432 [PPP2C].
  FVEG_06432 [PPP2C] inhibits the complex of FVEG_06949 [ULK2] + FVEG_02164 [ATG13] + FVEG_00838 [ATG11] + FVEG_08253 [ATG101] by dephosphorylation.
  FVEG_06949 [ULK2] activates FVEG_02164 [ATG13].
  FVEG_02164 [ATG13] binds FVEG_08253 [ATG101] and FVEG_00838 [ATG11].
  FVEG_00838 [ATG11] binds FVEG_08253 [ATG101].
  FVEG_14999 [PIK3C3] activates 1-Phosphatidyl-D-myo-inositol by phosphorylation.
  FVEG_14772 [ATG10L] activates FVEG_03799 [ATG12].
  FVEG_02719 [ATG5] binds FVEG_03799 [ATG12].
  The complex of FVEG_03799 [ATG12] + FVEG_02719 [ATG5] indirectly activates FVEG_11401 [GABARAP].
  The complex of FVEG_03799 [ATG12] + FVEG_02719 [ATG5] activates FVEG_02498 [ATG3].
  FVEG_02498 [ATG3] activates FVEG_11401 [GABARAP].
  FVEG_05096 [ATG4] activates FVEG_11401 [GABARAP].
  FVEG_05096 [ATG4] inhibits the complex of FVEG_11401 [GABARAP] + Phosphatidylethanolamine.
  FVEG_15164 [ATG7] activates FVEG_03799 [ATG12] and FVEG_11401 [GABARAP].

[Genes]
  FVEG_01958: regulatory associated protein-mTOR [K07204]
  FVEG_01648: FKBP12-rapamycin complex-associated protein [K07203; EC 2.7.11.1]
  FVEG_02964: target-rapamycin complex subunit LST8 [K08266]
  FVEG_06949: ULK/ULK protein kinase [K08269; EC 2.7.11.1]
  FVEG_02164: hypothetical protein [K08331]
  FVEG_08253: hypothetical protein [K19730]
  FVEG_00838: hypothetical protein [K08330]
  FVEG_06413: hypothetical protein [K17606]
  FVEG_06432: serine/threonine-protein phosphatase PP2A catalytic subunit [K04382; EC 3.1.3.16]
  FVEG_05086: hypothetical protein [K17907]
  FVEG_03012: hypothetical protein [K17906]
  FVEG_11367: autophagy-like protein 18 [K17908]
  FVEG_00520: beclin 1 [K08334]
  FVEG_14999: phosphatidylinositol 3-kinase [K00914; EC 2.7.1.137]
  FVEG_04225: VPS15 protein kinase [K08333; EC 2.7.11.1]
  FVEG_03799: autophagy-like protein 12 [K08336]
  FVEG_02719: autophagy protein 5 [K08339]
  FVEG_15164: ubiquitin-like modifier-activating enzyme atg-7 [K08337]
  FVEG_14772: hypothetical protein [K17888]
  FVEG_02498: autophagy-like protein 3 [K08343]
  FVEG_11401: autophagy-like protein 8 [K08341]
  FVEG_05096: cysteine protease ATG4 [K08342; EC 3.4.22.-]

This pathway is Autophagy - other - Fusarium verticillioides.
KEGG pathway fvr04136
Class: Cellular Processes > Transport and catabolism
